Nitrogen metabolism - Thermoflavifilum sp.
KEGG pathway theo00910
Organism: Thermoflavifilum sp. (Prokaryotes > Bacteria > Bacteroidota > Thermoflavifilum)
Derived from the reference map by orthology, which does not show that the pathway is active here.
Class: Metabolism > Energy metabolism

The biological process of the nitrogen cycle is a complex interplay among different microorganisms catalyzing different reactions, where nitrogen is found in various oxidation states ranging from +5 in nitrate to -3 in ammonia. The core nitrogen cycle involves four reduction pathways and two oxidation pathways. Nitrogen fixation is the process of reducing atmospheric molecular nitrogen to ammonia, a biologically useful reduced form incorporated into amino acids and other vital compounds. The ability of fixing atmospheric nitrogen by the nitrogenase enzyme complex is present in restricted prokaryotes (diazotrophs). The other reduction pathways are assimilatory nitrate reduction and dissimilatory nitrate reduction both for conversion to ammonia, and denitrification. Denitrification is a respiration in which nitrate or nitrite is reduced as a terminal electron acceptor under low oxygen or anoxic conditions, producing gaseous nitrogen compounds (N2, NO and N2O) to the atmosphere. The two oxidation pathways are nitrification and anaerobic ammonium oxidation (anammox). Nitrification is the oxidation of ammonia (NH3) with oxygen into nitrite followed by the oxidation of nitrite into nitrate. The first step is performed by ammonia-oxidizing microorganisms (e.g., Nitrosomonas and Nitrosococcus) and the second step by nitrite-oxidizing microorganisms (e.g., Nitrobacter). Anammox is a biochemical process of oxidizing ammonium (NH4+) into dinitrogen gas (N2) using nitrite as an electron acceptor. It occurs in the anammoxosome, a membrane bound compartment inside the cytoplasm, of anammox bacteria (e.g., Planctomycetes).

## Denitrification, nitrate => nitrogen (module M00529, partly present)
1) Nitrate <=> Nitrite. Reaction R00798. No gene is listed for this step.
2) Nitrite => Nitric oxide. Nitric oxide + H2O + Ferricytochrome c <=> Nitrite + Ferrocytochrome c + H+ (R00783, EC 1.7.2.1). Catalysed by nitrite reductase (NO-forming): nirK (IMW88_11405). Alternatively: Nitric oxide + H2O + Oxidized azurin <=> Nitrite + Reduced azurin + H+ (R00785, EC 1.7.2.1). Catalysed by nitrite reductase (NO-forming): nirK.
3) Nitric oxide => Nitrous oxide. Reaction R00294. No gene is listed for this step.
4) Nitrous oxide => Nitrogen. Nitrogen + 2 Ferricytochrome c + H2O <=> Nitrous oxide + 2 Ferrocytochrome c + 2 H+ (R02804, EC 1.7.2.4). Catalysed by nitrous-oxide reductase: nosZ (IMW88_07575).

## Further reactions
* Nitrite => Ammonia. Ammonia + 2 H2O + 6 Oxidized ferredoxin <=> Nitrite + 6 Reduced ferredoxin + 6 H+ (R00790, EC 1.7.7.1). Catalysed by ferredoxin-nitrite reductase: IMW88_00025.
* Ammonia => L-Glutamine. ATP + L-Glutamate + Ammonia <=> ADP + Orthophosphate + L-Glutamine (R00253, EC 6.3.1.2). Catalysed by glutamine synthetase: IMW88_09775.
* L-Glutamate <=> Ammonia. L-Glutamate + NAD+ + H2O <=> 2-Oxoglutarate + Ammonia + NADH + H+ (R00243, EC 1.4.1.3). Catalysed by glutamate dehydrogenase (NAD(P)+): IMW88_01590.
* L-Glutamate <=> Ammonia. L-Glutamate + NADP+ + H2O <=> 2-Oxoglutarate + Ammonia + NADPH + H+ (R00248, EC 1.4.1.13, 1.4.1.3). Catalysed by glutamate dehydrogenase (NAD(P)+): IMW88_01590; glutamate synthase (NADPH) large chain: gltB (IMW88_04045); glutamate synthase (NADPH) small chain: IMW88_04040.
* L-Glutamine => L-Glutamate. 2 L-Glutamate + NADP+ <=> L-Glutamine + 2-Oxoglutarate + NADPH + H+ (R00114, EC 1.4.1.13). Catalysed by glutamate synthase (NADPH) large chain: gltB; glutamate synthase (NADPH) small chain: IMW88_04040.
